# Degradation of flavonoids - Sphingopyxis alaskensis
KEGG pathway sal00946
Organism: Sphingopyxis alaskensis (Prokaryotes > Bacteria > Alphaproteobacteria > Sphingopyxis)
The steps and any description are KEGG's general ones. This genome's genes are matched to them by orthology.
Class: Metabolism > Biosynthesis of other secondary metabolites

Reactions:
Daidzin => Daidzein. Daidzin + H2O <=> Daidzein + beta-D-Glucose (R13051, EC 3.2.1.21). Catalysed by beta-glucosidase: Sala_1014, Sala_1511; beta-glucosidase: Sala_1019.
Genistin => Genistein. Genistin + H2O <=> Genistein + beta-D-Glucose (R13052, EC 3.2.1.21). Catalysed by beta-glucosidase: Sala_1014, Sala_1511; beta-glucosidase: Sala_1019.
Isoquercitrin => Quercetin. Isoquercitrin + H2O <=> Quercetin + beta-D-Glucose (R13065, EC 3.2.1.21). Catalysed by beta-glucosidase: Sala_1014, Sala_1511; beta-glucosidase: Sala_1019.
Naringenin 7-O-beta-D-glucoside => Naringenin. Naringenin 7-O-beta-D-glucoside + H2O <=> Naringenin + beta-D-Glucose (R13081, EC 3.2.1.21). Catalysed by beta-glucosidase: Sala_1014, Sala_1511; beta-glucosidase: Sala_1019.
